A KEGG organism pathway
Organism: Sphingobium chlorophenolicum (Prokaryotes > Bacteria > Alphaproteobacteria > Sphingobium)
Genes are placed on KEGG's reference pathway by orthology. The organism may not use every step.

Genes:
* Sphch_R0043: 16S ribosomal RNA [K01977]
* Sphch_R0058: 16S ribosomal RNA [K01977]
* Sphch_R0067: 16S ribosomal RNA [K01977]
* Sphch_R0046: 23S ribosomal RNA [K01980]
* Sphch_R0061: 23S ribosomal RNA [K01980]
* Sphch_R0064: 23S ribosomal RNA [K01980]
* Sphch_R0047: 5S ribosomal RNA [K01985]
* Sphch_R0062: 5S ribosomal RNA [K01985]
* Sphch_R0063: 5S ribosomal RNA [K01985]
* Sphch_0649: ribosomal protein S1 [K02945]
* Sphch_1338: ribosomal protein S2 [K02967]
* Sphch_1823: ribosomal protein S3 [K02982]
* Sphch_0622: ribosomal protein S4 [K02986]
* Sphch_1812: ribosomal protein S5 [K02988]
* Sphch_0317: 30S ribosomal protein S6 [K02990]
* Sphch_1833: ribosomal protein S7 [K02992]
* Sphch_1815: ribosomal protein S8 [K02994]
* Sphch_0082: ribosomal protein S9 [K02996]
* Sphch_1830: ribosomal protein S10 [K02946]
* Sphch_1871: 30S ribosomal protein S11 [K02948]
* Sphch_1834: ribosomal protein S12 [K02950]
* Sphch_1870: 30S ribosomal protein S13 [K02952]
* Sphch_1816: 30S ribosomal protein S14 [K02954]
* Sphch_1248: ribosomal protein S15 [K02956]
* Sphch_1638: 30S ribosomal protein S16 [K02959]
* Sphch_1820: 30S ribosomal protein S17 [K02961]
* Sphch_0316: 30S ribosomal protein S18 [K02963]
* Sphch_1825: ribosomal protein S19 [K02965]
* Sphch_2917: 30S ribosomal protein S20 [K02968]
* Sphch_2448: 30S ribosomal protein S21 [K02970]
* Sphch_2987: ribosomal protein L1 [K02863]
* Sphch_1826: ribosomal protein L2 [K02886]
* Sphch_1829: 50S ribosomal protein L3 [K02906]
* Sphch_1828: ribosomal protein L4/L1e [K02926]
* Sphch_1817: ribosomal protein L5 [K02931]
* Sphch_1814: ribosomal protein L6 [K02933]
* Sphch_0315: 50S ribosomal protein L9 [K02939]
* Sphch_2796: 50S ribosomal protein L10 [K02864]
* Sphch_2986: ribosomal protein L11 [K02867]
* Sphch_2795: 50S ribosomal protein L7/L12 [K02935]
* Sphch_0081: ribosomal protein L13 [K02871]
* Sphch_1819: ribosomal protein L14 [K02874]
* Sphch_1810: ribosomal protein L15 [K02876]
* Sphch_1822: ribosomal protein L16 [K02878]
* Sphch_1873: 50S ribosomal protein L17 [K02879]
* Sphch_1813: ribosomal protein L18 [K02881]
* Sphch_1634: 50S ribosomal protein L19 [K02884]
* Sphch_2338: 50S ribosomal protein L20 [K02887]
* Sphch_2992: 50S ribosomal protein L21 [K02888]
* Sphch_1824: ribosomal protein L22 [K02890]
* Sphch_1827: Ribosomal protein L25/L23 [K02892]
* Sphch_1818: ribosomal protein L24 [K02895]
* Sphch_0835: 50S ribosomal protein L25 [K02897]
* Sphch_2993: 50S ribosomal protein L27 [K02899]
* Sphch_2805: 50S ribosomal protein L28 [K02902]
* Sphch_1821: ribosomal protein L29 [K02904]
* Sphch_1811: ribosomal protein L30 [K02907]
* Sphch_1327: 50S ribosomal protein L31 [K02909]
* Sphch_2309: 50S ribosomal protein L32 [K02911]
* Sphch_2367: ribosomal protein L33 [K02913]
* Sphch_2911: 50S ribosomal protein L34 [K02914]
* Sphch_2337: 50S ribosomal protein L35 [K02916]
* Sphch_2869: ribosomal protein L36 [K02919]

This pathway is Ribosome - Sphingobium chlorophenolicum.
KEGG pathway sch03010
Class: Genetic Information Processing > Translation
